MapMan bin: Protein biosynthesis > translation elongation > eEF1 aminoacyl-tRNA binding factor activity > eEF1B eEF1A-GDP-recycling complex
Species: Zostera marina
Database: MapMan bin assignment (PLAZA 5.0)
Identifier: 17.5.1.2
Parent bin: Protein biosynthesis > translation elongation > eEF1 aminoacyl-tRNA binding factor activity
Child terms with annotated genes: Protein biosynthesis > translation elongation > eEF1 aminoacyl-tRNA binding factor activity > eEF1B eEF1A-GDP-recycling complex > component eEF1B-beta/-delta (2); Protein biosynthesis > translation elongation > eEF1 aminoacyl-tRNA binding factor activity > eEF1B eEF1A-GDP-recycling complex > component eEF1B-gamma (3)

Protein biosynthesis > translation elongation > eEF1 aminoacyl-tRNA binding factor activity > eEF1B eEF1A-GDP-recycling complex > component eEF1B-beta/-delta (2):
Zosma01g38690 Zosma03g02130

Protein biosynthesis > translation elongation > eEF1 aminoacyl-tRNA binding factor activity > eEF1B eEF1A-GDP-recycling complex > component eEF1B-gamma (3):
- Zosma01g41770
- Zosma01g41620
- Zosma01g41660
